Arginine and proline metabolism in Caldivirga maquilingensis IC-167
Subsystem of KBase model GCF_000018305.1, a genome-scale metabolic model of Caldivirga maquilingensis IC-167. It holds 14 reactions and 12 genes.
The model file names no subsystems; reactions are grouped by the subsystem or pathway that their identifiers have in BiGG, VMH, KEGG or MetaCyc, so a group may be only a fragment of its pathway.

- L-Glutamate5-semialdehyde → H2O + H+ + 1-Pyrroline-5-carboxylate in the cytosol. L-glutamate 5-semialdehyde dehydratase (spontaneous), no gene assigned.
- NADP + L-Proline ⇌ NADPH + 2 H+ + 1-Pyrroline-5-carboxylate in the cytosol. L-Proline:NADP+ 5-oxidoreductase (EC 1.5.1.2), encoded by proC [CMAQ_RS04975].
- NAD + L-Proline ⇌ NADH + 2 H+ + 1-Pyrroline-5-carboxylate in the cytosol. L-Proline:NAD+ 5-oxidoreductase (EC 1.5.1.2), encoded by proC [CMAQ_RS04975].
- H2O + L-Arginine → NH3 + Citrulline in the cytosol. L-Arginine iminohydrolase (EC 3.5.3.6), encoded by CMAQ_RS05570.
- 2-Oxoglutarate + N-Acetylornithine ⇌ L-Glutamate + 2-Acetamido-5-oxopentanoate in the cytosol. N2-Acetyl-L-ornithine:2-oxoglutarate aminotransferase (EC 2.6.1.11), encoded by CMAQ_RS03915.
- L-Glutamate + N-Acetylornithine → Ornithine + N-Acetyl-L-glutamate in the cytosol. N2-Acetyl-L-ornithine:L-glutamate N-acetyltransferase (EC 2.3.1.35), no gene assigned.
- Ornithine → NH3 + L-Proline in the cytosol. L-ornithine ammonia-lyase (cyclizing; L-proline-forming) (EC 4.3.1.12), encoded by CMAQ_RS05960 and CMAQ_RS01250.
- H2O + N-Acetylornithine ⇌ Acetate + Ornithine in the cytosol. N2-Acetyl-L-ornithine amidohydrolase (EC 3.5.1.14, 3.5.1.16), encoded by CMAQ_RS02815.
- Ornithine + Carbamoylphosphate → Phosphate + H+ + Citrulline in the cytosol. Carbamoyl-phosphate:L-ornithine carbamoyltransferase (EC 2.1.3.3), encoded by argF [CMAQ_RS00475].
- Ornithine + H+ → CO2 + Putrescine in the cytosol. L-ornithine carboxy-lyase (putrescine-forming) (EC 4.1.1.17), no gene assigned.
- ATP + N-Acetyl-L-glutamate ⇌ ADP + n-acetylglutamyl-phosphate in the cytosol. ATP:N-acetyl-L-glutamate 5-phosphotransferase (EC 2.7.2.8), encoded by CMAQ_RS06675.
- NADPH + H+ + n-acetylglutamyl-phosphate → NADP + Phosphate + 2-Acetamido-5-oxopentanoate in the cytosol. N-acetyl-L-glutamate-5-semialdehyde:NADP+ 5-oxidoreductase (phosphrylating) (EC 1.2.1.38), encoded by argC [CMAQ_RS06680].
- H2O + 4-Guanidinobutanamide → NH3 + 4-Guanidinobutanoate in the cytosol. 4-Guanidinobutanamide amidohydrolase (EC 3.5.1.4), encoded by CMAQ_RS02560 and CMAQ_RS05650.
- H2O + Agmatine → Urea + Putrescine in the cytosol. Agmatine amidinohydrolase (EC 3.5.3.11), encoded by CMAQ_RS08140.